Phenylalanine metabolism in Gardnerella massiliensis
Subsystem of 2759694.3 (emmamglass/bacterialvaginosis_interactions), a genome-scale metabolic model of Gardnerella massiliensis. It holds 8 reactions and 10 genes.
The model file names no subsystems; reactions are grouped by the subsystem or pathway that their identifiers have in BiGG, VMH, KEGG or MetaCyc, so a group may be only a fragment of its pathway.
Gene identifiers with a prefix, such as gva:HMPREF0424_0235, appear to be sequence matches in KEGG and can belong to other species.

1. Phenylalanine Transaminase (rxn38254_c), EC 2.6.1.1, 2.6.1.5, 2.6.1.57
   Phenylpyruvate + L-Glutamate <=> L-Phenylalanine + 2-Oxoglutarate  (cytosol)
   Genes: gva:HMPREF0424_0235 or gva:HMPREF0424_1220

2. Acetaldehyde Dehydrogenase (Acetylating) (rxn32711_c), EC 1.2.1.10
   Acetaldehyde + NAD + CoA <=> NADH + Acetyl-CoA + H+  (cytosol)
   Genes: gva:HMPREF0424_0254

3. 2-phenylacetamide amidohydrolase (rxn32389_c), EC 3.5.1.4
   2-Phenylacetamide + H2O + H+ <=> NH3 + PACT  (cytosol)
   Genes: lagg:B0E33_10030 or vei:Veis_0353

4. Phenylacetate-Coa Ligase (rxn30045_c), EC 6.2.1.30
   PACT + ATP + CoA => Phenylacetyl-CoA + PPi + AMP + 2 H+  (cytosol)
   Genes: dwd:DSCW_47150 or dba:Dbac_1405

5. Phenylacetyl-Coa:Oxygen Oxidoreductase (1,2-Epoxidizing) (rxn16679_c), EC 1.14.13.149
   NADPH + O2 + H+ + Phenylacetyl-CoA => 2-(1,2-Epoxy-1,2-dihydrophenyl)acetyl-CoA + H2O + NADP  (cytosol)
   Genes: azz:DEW08_02475

6. trans-Cinnamate,NADH:oxygen oxidoreductase (2,3-hydroxylating) (rxn04598_c), EC 1.14.12.19
   (E)-Cinnamate + NADH + O2 + H+ => cis-3-(3-Carboxyethenyl)-3,5-cyclohexadiene-1,2-diol + NAD  (cytosol)
   Genes: soh:D1869_14870

7. 3-phenylpropanoate,NADH:oxygen oxidoreductase (2,3-hydroxylating) (rxn04597_c), EC 1.14.12.19
   Phenylpropanoate + NADH + O2 + H+ => cis-3-(3-carboxyethyl)-3,5-cyclohexadiene-1,2-diol + NAD  (cytosol)
   Genes: soh:D1869_14870

8. Phenylpyruvate keto-enol-isomerase (rxn01004_c), EC 5.3.2.1
   Phenylpyruvate <=> enol-Phenylpyruvate  (cytosol)
   Genes: tee:Tel_09965